A KEGG organism pathway
Organism: Montipora foliosa (Eukaryotes > Animals > other Eumetazoa > Cnidarians)
The steps and any description are KEGG's general ones. This genome's genes are matched to them by orthology.
Only part of this genome's gene assignments is listed here.

[Interactions and regulation (reference wiring, genes placed by orthology)]
- 137970056 [FNG] activates and inhibits 137992530 [NOTCH1].
- 137992530 [NOTCH1] activates 137974776 [DTX].
- 137992530 [NOTCH1] is linked to 137988459 [RBPSUH] via Notch intracellular domain.
- 137988459 [RBPSUH] induces expression of 138007210 [HES1] group (138007210 [HES1], 138007219 [HES1], 138010382 [HES1], 138010823 [HES1]) and 137967261 [HEY].
- 137988459 [RBPSUH] binds 137979120 [SNW1].
- 137981073 [DLL] activates 137992530 [NOTCH1].
- 137979349 [JAG1] activates and inhibits 137992530 [NOTCH1].
- 138003303 [ADAM17] activates 137992530 [NOTCH1].
- 137999058 [ITCH] inhibits 137992530 [NOTCH1] by ubiquitination.
- The complex of 138002288 [APH1] + 137979610 [PSEN2] + 137982512 [PSENEN] + 137983094 [NCSTN] activates 137992530 [NOTCH1].
- 137999524 [EP300]/138013304 [PCAF] activates 137988459 [RBPSUH].
- 137996189 [DVL] inhibits 137992530 [NOTCH1].
- 137976776 [HDAC1_2] inhibits 137988459 [RBPSUH].
- 138007210 [HES1] group inhibits 137988459 [RBPSUH].
- The complex of 137976776 [HDAC1_2] + 137992038 [GRO] inhibits 137988459 [RBPSUH].
- The complex of 137976776 [HDAC1_2] + 138012735 [CIR] inhibits 137988459 [RBPSUH].

[Genes]
- 137996189: segment polarity protein dishevelled [K02353]
- 137992530: Notch 1 [K02599]
- 137992038: groucho [K04497]
- 137999524: E1A/CREB-binding protein [K04498; EC 2.3.1.48]
- 137979610: presenilin 2 [K04522; EC 3.4.23.-]
- 137999058: E3 ubiquitin-protein ligase Itchy [K05632; EC 2.3.2.26]
- 137970056: fringe [K05948; EC 2.4.1.222]
- 137981073: delta [K06051]
- 137979349: jagged-1 [K06052]
- 137988459: recombining binding protein suppressor of hairless-like isoform X1 [K06053]
- 138007210: transcription factor HES-4-like [K06054]
- 138007219: transcription factor HES-2-like [K06054]
- 138010382: transcription factor HES-2-like [K06054]
- 138010823: transcription factor HES-2-like [K06054]
- 137974776: deltex [K06058; EC 2.3.2.27]
- 138003303: disintegrin and metalloproteinase domain-containing protein 17 [K06059; EC 3.4.24.86]
- 138013304: histone acetyltransferase [K06062; EC 2.3.1.48]
- 137979120: SNW domain-containing protein 1-like [K06063]
- 138012735: CBF1 interacting corepressor [K06066]
- 137976776: histone deacetylase 2-like [K06067; EC 3.5.1.98]
- 137982512: presenilin enhancer 2 [K06170]
- 137983094: nicastrin [K06171]
- 138002288: gamma-secretase subunit APH-1 [K06172]
- 137967261: hairy and enhancer of split related with YRPW motif [K09091]

Name of this pathway: Notch signaling pathway - Montipora foliosa
KEGG pathway mfoo04330
Class: Environmental Information Processing > Signal transduction
